A KEGG organism pathway
Organism: Ruminococcus albus (Prokaryotes > Bacteria > Clostridia > Ruminococcus)
The steps and any description are KEGG's general ones. This genome's genes are matched to them by orthology.
Only part of this genome's gene assignments is listed here.

Reaction sequence 1
1) L-Glutamate => N-Acetyl-L-glutamate. Acetyl-CoA + L-Glutamate <=> CoA + N-Acetyl-L-glutamate (R00259, EC 2.3.1.1). Catalysed by glutamate N-acetyltransferase / amino-acid N-acetyltransferase: Rumal_2074; N-acetylglutamate synthase: Rumal_2082.
2) N-Acetyl-L-glutamate => N-Acetyl-L-glutamate 5-phosphate. ATP + N-Acetyl-L-glutamate <=> ADP + N-Acetyl-L-glutamate 5-phosphate (R02649, EC 2.7.2.8). Catalysed by acetylglutamate kinase: Rumal_2077.
3) N-Acetyl-L-glutamate 5-phosphate => N-Acetyl-L-glutamate 5-semialdehyde. N-Acetyl-L-glutamate 5-semialdehyde + Orthophosphate + NADP+ <=> N-Acetyl-L-glutamate 5-phosphate + NADPH + H+ (R03443, EC 1.2.1.38). Catalysed by N-acetyl-gamma-glutamyl-phosphate reductase: Rumal_2072.
4) N-Acetyl-L-glutamate 5-semialdehyde => N-Acetylornithine. N-Acetylornithine + 2-Oxoglutarate <=> N-Acetyl-L-glutamate 5-semialdehyde + L-Glutamate (R02283, EC 2.6.1.11). Catalysed by acetylornithine/N-succinyldiaminopimelate aminotransferase: Rumal_2081.
5) N-Acetylornithine <=> L-Ornithine. N-Acetylornithine + L-Glutamate <=> L-Ornithine + N-Acetyl-L-glutamate (R02282, EC 2.3.1.35). Catalysed by glutamate N-acetyltransferase / amino-acid N-acetyltransferase: Rumal_2074.

Reaction sequence 2
1) Carbamoyl phosphate + L-Ornithine => L-Citrulline. Carbamoyl phosphate + L-Ornithine <=> Orthophosphate + L-Citrulline (R01398, EC 2.1.3.3). Catalysed by ornithine carbamoyltransferase: Rumal_2083.
2) L-Citrulline + L-Aspartate => N-(L-Arginino)succinate. ATP + L-Citrulline + L-Aspartate <=> AMP + Diphosphate + N-(L-Arginino)succinate (R01954, EC 6.3.4.5). Catalysed by argininosuccinate synthase: Rumal_2068.
3) N-(L-Arginino)succinate => L-Arginine + Fumarate. N-(L-Arginino)succinate <=> Fumarate + L-Arginine (R01086, EC 4.3.2.1). Catalysed by argininosuccinate lyase: Rumal_2070.

Reaction sequence 3 (genes listed for only part of it)
1) Ammonia => L-Glutamine. ATP + L-Glutamate + Ammonia <=> ADP + Orthophosphate + L-Glutamine (R00253, EC 6.3.1.2). Catalysed by glutamine synthetase: Rumal_0216, Rumal_2615.
2) L-Glutamine => Carbamoyl phosphate. 2 ATP + L-Glutamine + HCO3- + H2O <=> 2 ADP + Orthophosphate + L-Glutamate + Carbamoyl phosphate (R00575, EC 6.3.5.5). Catalysed by carbamoyl-phosphate synthase large subunit: Rumal_1064, Rumal_2380; carbamoyl-phosphate synthase small subunit: Rumal_2381.
3) Carbamoyl phosphate => L-Citrulline. Reaction R01398 (Rumal_2083), as in step 1 of reaction sequence 2.
4) L-Citrulline => N-(L-Arginino)succinate. Reaction R01954 (Rumal_2068), as in step 2 of reaction sequence 2.
5) N-(L-Arginino)succinate => L-Arginine. Reaction R01086 (Rumal_2070), as in step 3 of reaction sequence 2.
6) L-Arginine => CO2 + Ammonia. Reaction R13308.

Further reactions
  L-Glutamate <=> Ammonia. L-Glutamate + NADP+ + H2O <=> 2-Oxoglutarate + Ammonia + NADPH + H+ (R00248, EC 1.4.1.4). Catalysed by glutamate dehydrogenase (NADP+): Rumal_0998, Rumal_2461.
  L-Glutamine => Ammonia. L-Glutamine + H2O <=> L-Glutamate + Ammonia (R00256, EC 6.3.5.5). Catalysed by carbamoyl-phosphate synthase large subunit: Rumal_1064, Rumal_2380; carbamoyl-phosphate synthase small subunit: Rumal_2381.
  Urea => Ammonia + HCO3-. Urea + 2 H2O <=> HCO3- + 2 Ammonia (R13420, EC 3.5.1.5). Catalysed by urease subunit alpha: Rumal_1003.
  2-Oxoglutarate => L-Glutamate. L-Alanine + 2-Oxoglutarate <=> Pyruvate + L-Glutamate (R00258, EC 2.6.1.2). Catalysed by alanine-synthesizing transaminase: Rumal_1017.

This pathway is Arginine biosynthesis - Ruminococcus albus.
KEGG pathway ral00220
Class: Metabolism > Amino acid metabolism

Modules complete in this genome
  Ornithine biosynthesis, glutamate => ornithine (M00028)
  Arginine biosynthesis, ornithine => arginine (M00844)
